5-phospho-alpha-D-ribose 1-diphosphate biosynthesis in Charadrius vociferus

Class: Metabolic intermediate biosynthesis. Proteins placed by automatic annotation (unreviewed entries).

Sub-pathway: 5-phospho-alpha-D-ribose 1-diphosphate from D-ribose 5-phosphate (route I)
Step 1 of 1: ribose-phosphate diphosphokinase (EC 2.7.6.1). Genes: N301_00679 (A0A0A0AIU9)
  D-ribose 5-phosphate + ATP = 5-phospho-alpha-D-ribose 1-diphosphate + AMP + H(+) [RHEA:15609]

Not placed at a step:
Other members. Genes: N301_14423 (A0A0A0AQ45)
